# Glycine, serine and threonine metabolism - Dehalococcoides mccartyi BAV1
KEGG pathway deb00260
Organism: Dehalococcoides mccartyi BAV1 (Prokaryotes > Bacteria > Chloroflexota > Dehalococcoides)
Projected from a reference pathway through KEGG orthologs, so not all of it need apply to this organism.
Class: Metabolism > Amino acid metabolism

Serine is derived from 3-phospho-D-glycerate, an intermediate of glycolysis, and glycine is derived from serine. Threonine is an essential amino acid, which animals cannot synthesize. In bacteria and plants, threonine is derived from aspartate.

[Threonine biosynthesis, aspartate => homoserine => threonine (module M00018, partly present)]
(1) L-Aspartate => 4-Phospho-L-aspartate. ATP + L-Aspartate <=> ADP + 4-Phospho-L-aspartate (R00480, EC 2.7.2.4). Catalysed by aspartate kinase: DehaBAV1_1378.
(2) 4-Phospho-L-aspartate => L-Aspartate 4-semialdehyde. L-Aspartate 4-semialdehyde + Orthophosphate + NADP+ <=> 4-Phospho-L-aspartate + NADPH + H+ (R02291, EC 1.2.1.11). Catalysed by aspartate-semialdehyde dehydrogenase: DehaBAV1_0863.
(3) L-Aspartate 4-semialdehyde <=> L-Homoserine. L-Homoserine + NAD+ <=> L-Aspartate 4-semialdehyde + NADH + H+ (R01773, EC 1.1.1.3). Catalysed by homoserine dehydrogenase: DehaBAV1_1016. Alternatively: L-Homoserine + NADP+ <=> L-Aspartate 4-semialdehyde + NADPH + H+ (R01775, EC 1.1.1.3). Catalysed by homoserine dehydrogenase: DehaBAV1_1016.
(4) L-Homoserine => O-Phospho-L-homoserine. Reaction R01771. No gene is listed for this step.
(5) O-Phospho-L-homoserine => L-Threonine. O-Phospho-L-homoserine + H2O <=> L-Threonine + Orthophosphate (R01466, EC 4.2.3.1). Catalysed by threonine synthase: DehaBAV1_1015.

[Further reactions]
Glycine <=> L-Serine. 5,10-Methylenetetrahydrofolate + Glycine + H2O <=> Tetrahydrofolate + L-Serine (R00945, EC 2.1.2.1). Catalysed by glycine hydroxymethyltransferase: DehaBAV1_0413.
3-Phospho-D-glycerate <=> 3-Phosphonooxypyruvate. 3-Phospho-D-glycerate + NAD+ <=> 3-Phosphonooxypyruvate + NADH + H+ (R01513, EC 1.1.1.95). Catalysed by D-3-phosphoglycerate dehydrogenase / 2-oxoglutarate reductase: DehaBAV1_0574.
L-Threonine <=> Glycine. L-Threonine <=> Glycine + Acetaldehyde (R00751, EC 4.1.2.48). Catalysed by threonine aldolase: DehaBAV1_0218.
Glycine <=> L-Allothreonine. L-Allothreonine <=> Glycine + Acetaldehyde (R06171, EC 4.1.2.48). Catalysed by threonine aldolase: DehaBAV1_0218.
L-Serine => L-Tryptophan. L-Serine + Indoleglycerol phosphate <=> L-Tryptophan + D-Glyceraldehyde 3-phosphate + H2O (R02722, EC 4.2.1.20). Catalysed by tryptophan synthase alpha chain: DehaBAV1_1278; tryptophan synthase beta chain: DehaBAV1_1277; tryptophan synthase beta chain: DehaBAV1_0917.
2-Phospho-D-glycerate <=> 3-Phospho-D-glycerate (R01518, EC 5.4.2.12). Catalysed by 2,3-bisphosphoglycerate-independent phosphoglycerate mutase: DehaBAV1_0673, DehaBAV1_1380.

[Compounds on the reference map, across all species]
CO2; Ammonia; Pyruvate; Glycine; Glyoxylate; L-Aspartate; L-Serine; L-Tryptophan; L-Cysteine; Tetrahydrofolate; 2-Oxobutanoate; Choline; 5,10-Methylenetetrahydrofolate; Hydroxypyruvate; L-Threonine; 3-Phospho-D-glycerate; Sarcosine; D-Glycerate; L-Homoserine; Creatine; 5-Aminolevulinate; L-Aspartate 4-semialdehyde; Methylglyoxal; Betaine aldehyde; Guanidinoacetate; 2-Phospho-D-glycerate; Betaine; D-Serine; 1,3-Diaminopropane; O-Phospho-L-serine; N,N-Dimethylglycine; O-Phospho-L-homoserine; [Protein]-S8-aminomethyldihydrolipoyllysine; Aminoacetone; Lipoylprotein; L-Cystathionine; Phosphatidylserine; Dihydrolipoylprotein; 4-Phospho-L-aspartate; (R)-1-Aminopropan-2-ol; 3-Phosphonooxypyruvate; L-2,4-Diaminobutanoate; L-2-Amino-3-oxobutanoic acid; L-Allothreonine; Ectoine; N(gamma)-Acetyldiaminobutyrate; 5-Hydroxyectoine; N(alpha)-Acetyl-L-2,4-diaminobutyrate

[Related pathways]
Glycolysis / Gluconeogenesis; Citrate cycle (TCA cycle); Purine metabolism; Alanine, aspartate and glutamate metabolism; Cysteine and methionine metabolism; Valine, leucine and isoleucine biosynthesis; Lysine biosynthesis; Arginine and proline metabolism; D-Amino acid metabolism; Glycerophospholipid metabolism; Pyruvate metabolism; Glyoxylate and dicarboxylate metabolism; Propanoate metabolism; Methane metabolism; Porphyrin metabolism; Sulfur metabolism
